Neurospora crassa OR74A

Carbohydrate-active enzymes of this genome, by CAZy family (locus or protein name [GenBank protein]).
Taxonomy ID: 367110
Lineage: cellular organisms; Eukaryota; Opisthokonta; Fungi; Dikarya; Ascomycota; saccharomyceta; Pezizomycotina; leotiomyceta; sordariomyceta; Sordariomycetes; Sordariomycetidae; Sordariales; Sordariaceae; Neurospora; Neurospora crassa
Glycoside Hydrolases (GH) in 178 proteins; GlycosylTransferases (GT) in 81 proteins; Polysaccharide Lyases (PL) in 5 proteins; Carbohydrate Esterases (CE) in 20 proteins; Auxiliary Activitys (AA) in 35 proteins; Carbohydrate-Binding Modules (CBM) in 38 proteins

GH1 (1): β-glucosidase (Bgl1;Gh1-1;NCU00130) [EAA26947.1]
GH2 (6): NCU00985.1 (B20J13.350) [CAE76354.1]; NCU05956.1 [XP_325811.1]; NCU00810 (BgaD) [DAA35009.1]; NCU09042.1 [XP_331434.1]; NCU00890.1 [XP_325070.1]; NCU00985 (GH2-4) [EAA35942.3]
GH3 (9): β-xylosidase (Gh3-7;NCU09923) [CAB91343.2]; NCU03641 (Bgl7;Gh3-1) [EAA32132.2]; NCU04726.1 (B8I24.010) [CAE85548.1]; β-glucosidase (Bgl6; Gh3-3; NcGH3-3; NcCel3A; Ncrα-Bgl101; NCU08755) [EAA26868.1]; NCU05577 (Bgl3;Gh3-5) [EAA31303.1]; NCU07487 (Bgl4;Gh3-6) [EAA35798.2]; NCU08054.1 (Bgl5;Gh3-2) [EAA35949.1]; β-glucosidase (Bgl2;Gh3-4;NCU04952) [EAA30164.1]; NCU00709.1 [XP_324889.1]
GH5 (7): NCU03914 (Ncrα-Bgl501) [XP_323233.1]; NCU08412.1 [XP_329458.1]; NCU03254.1 [XP_330690.1]; NCU02233.1 [XP_331009.1]; NCU05882.1 [XP_325737.1]; NCU03254 [EAA35171.2]; endo-β-1,4-mannanase (NCU08412) [EAA34048.2]
GH6 (2): NCU07190 (GH6-3) [CAD71092.1]; NCU03996.1 [XP_323315.1]
GH7 (4): NCU05104.1 (B23B10.160) [CAD70429.1]; NCU04027.1 (B10H18.030) [CAE85587.1]; NCU05057 (GH7-1) [EAA27195.1]; NCU04854.1 [XP_324211.1]
GH7+CBM1 (1): cellobiohydrolase (Cbh-1;CBH1;NCU07340) [EAA33262.1]
GH10 (3): NCU07130.1 [XP_327416.1]; NCU05924.1 [EAA28999.1]; NCU08189.1 [EAA30043.1]
GH10+CBM1 (1): NCU04997.1 [XP_324354.1]
GH11 (1): NCU02855 [CAE76228.1]
GH11+CBM1 (1): NCU07225 [CAD71059.1]
GH12 (1): NCU08227.1 [XP_328933.1]
GH13 (6): NCU09486.1 (B22K18.090) [CAE75731.1]; NCU05873.1 [XP_325728.1]; NCU09805 [EAA34829.1]; NCU08131.1 [XP_328837.1]; NCU07860 (Gh13-5) [XP_328566.1]; NCU06523.1 [XP_326378.1]
GH13+GH133 (1): NCU00743.1 [XP_324923.1]
GH13+GT5 (2): NCU02478.1 (B1O14.220) [CAE76407.1]; NCU08132.1 [XP_328838.1]
GH15 (1): NCU03098.1 [XP_330534.1]
GH15+CBM20 (1): glucoamylase (Glα-1;NCU01517.1;B5O22.70) [CAB91426.1]
GH16 (13): NCU01353.1 (15E6.230) [CAB88654.1]; NCU04168.1 (B7A16.110) [CAC28724.1]; NCU09672.1 (64C2.250) [XP_330322.1]; NCU04431.1 (G21B4.300) [CAF06015.1]; NCU07134.1 [XP_327420.1]; NCU05789.1 [XP_325644.1]; NCU08072.1 [XP_328778.1]; NCU04959.1 [XP_324316.1]; NCU09117.1 [XP_331509.1]; NCU06504.1 (fragment) [XP_326359.1]; NCU05974.1 [XP_325829.1]; NCU09904.1 [XP_329652.1]; NCU00061.1 [XP_322147.1]
GH17 (4): NCU07347.1 [XP_327633.1]; NCU09326.1 [XP_332018.1]; NCU09175.1 (BGT-2) [EAA29849.1]; NCU06381.1 (BGT-1) [XP_326236.1]
GH18 (9): NCU01393 (MatA;Gh18-10) [CAD70866.1]; NCU03026 (Gh18-3) [CAE76268.1]; NCU06020 (Gh18-7) [EAA30374.2]; NCU08394 / NCU12033.5 (Gh18-11) [EAA33997.1]; NCU03209 (Gh18-2) [EAA36073.2]; NCU02184 (Chit-1) [EAA35018.1]; NCU04883 (Gh18-4) [EAA28688.1]; NCU04554 (Gh18-5) [EAA26709.1]; NCU07035 (Gh18-9) [EAA32938.2]
GH18+CBM1 (1): NCU04500 (Gh18-1) [EAA27833.1]
GH20 (1): NCU10852 (Nag-1) [EDO65100.1]
GH25 (1): NCU00701.1 [XP_324881.1]
GH26 (1): NCU08087.1 [XP_328793.1]
GH28 (2): NCU06961.1 [XP_327247.1]; NCU02369.1 [XP_331145.1]
GH30 (2): β-1,6-glucanase (Neg1; NCU04395.1/29E8.200) [CAF06053.1]; endo-β-1,6-galactanase (6Gal; Nc6GAL; NCU09702.1) [XP_330352.1]
GH31 (5): NCU04203.1 (62D11.010) [CAD36981.1]; NCU04674.1 (X4G11.130) [XP_324030.1]; NCU02583.1 (B5K2.030) [CAE76419.1]; NCU09281.1 [XP_331973.1]; NCU04885.1 [XP_324242.1]
GH35 (2): NCU04623.1 (B13H18.180) [CAD37064.1]; NCU00642.1 [XP_324822.1]
GH36 (1): NCU02550.1 [XP_331749.1]
GH37 (2): NCU04221.1 (TreB) [EAA31609.1]; NCU00943.1 [EAA35900.1]
GH38 (1): NCU07404.1 [EAA29252.1]
GH43 (6): NCU00852.1 [EAA34736.1]; NCU06861.1 [XP_327147.1]; NCU01900.1 [XP_329090.1]; NCU05965.1 [XP_325820.1]; NCU07326.1 [EAA33248.1]; NCU09170.1 [XP_331562.1]
GH43+CBM91 (1): NCU09652.1 [XP_330302.1]
GH45+CBM1 (1): endoglucanase (NcCel45A;NCU05121.1) [CAD70529.1]
GH47 (8): NCU01059.1 (B14A6.310) [CAD21333.1]; NCU03134.1 (5C2.170) [CAE76560.1]; NCU02235.1 [EAA30258.1]; NCU05836.1 [EAA30860.1]; NCU09028.1 [EAA29739.1]; NCU02091.1 [XP_329281.1]; NCU02778.1 [XP_329966.1]; NCU07067.1 [XP_327353.1]
GH51 (1): NCU02343.1 (B23N11.060) [CAF05858.1]
GH53 (1): NCU00972.1 (B20J13.230) [CAE76342.1]
GH54 (1): α-L-arabinofuranosidase (Araf1; NcAraf1; NCU09775.1) [EAA29123.1]
GH55 (6): NCU05105.1 (B23B10.170) [CAD70430.1]; NCU04850.1 [EAA31173.1]; NCU09791.1 [EAA30953.1]; NCU08097.1 [EAA35992.1]; NCU07523.1 [EAA29800.1]; NCU04947.1 [EAA30159.1]
GH63 (1): NCU03657.1 (B2F7.60) [CAC18158.1]
GH64 (2): NCU01080.1 (B14A6.090) (frameshift) [CAD21311.1]; NCU06505.1 [EAA27909.1]
GH67 (1): NCU07351.1 [EAA29095.1]
GH71 (3): NCU07355.1 [EAA29099.1]; NCU04691.1 (probable fragment) [EAA30893.1]; NCU05600.1 [EAA31326.1]
GH71+CBM24 (1): NCU06010.1 [EAA29582.1]
GH71+CBM24+CBM24+CBM24 (1): NCU09507.1 [EAA29200.1]
GH71+CBM24+CBM24+CBM24+CBM24 (1): NCU08473.1 [EAA33915.1]
GH72 (4): NCU06781.1 (B14D6.340) [CAD21216.1]; NCU01162 (Gel-1) [CAD21369.1]; NCU06850.1 [CAD70378.1]; NCU07253 (Gel1;GEL-1) [EAA32871.1]
GH72+CBM43 (1): NCU08909.1 (B24G20.120) [CAD70754.1]
GH74+CBM1 (1): NCU05955.1 [EAA29333.1]
GH75 (1): NCU02909.1 [EAA36355.1]
GH76 (9): B2J23.120 [CAC10089.2]; cell wall [GPI-anchor] α-1,6-mannotransglycosylase / α-1,6-mannanase (Dfg5; DFG-5; GH76-7; NCU03770) [CAC28653.1]; NCU04262.1 [EAA32017.1]; NCU06319.1 [EAA33345.1]; cell wall [GPI-anchor] α-1,6-mannotransglycosylase / α-1,6-mannanase (Dcw1; GH76-3; NCU08127) [EAA30434.1]; NCU09937.1 (B21J21.40) [EAA28695.1]; NCU02216.1 [EAA30195.1]; NCU00086.1 [EAA27974.1]; NCU07005.1 [EAA32525.1]
GH79 (2): β-glucuronidase (Nc6GAL; NCU00937.1) [BAF75800.1]; NCU08179.1 [XP_959572.1]
GH81 (1): NCU07076.1 [EAA31105.1]
GH92 (2): NCU07269.1 [EAA32887.1]; NCU04798.1 [EAA31188.1]
GH93 (2): NCU09924.1 [XP_329672.1]; NCU09051.1 [EAA29319.1]
GH94 (1): cellobionic acid phosphorylase (CelAP;NdvB;NCU09425) [EAA28929.1]
GH105 (1): NCU02654.1 [XP_331853.1]
GH114 (1): polysaccharide hydrolase (NCU05136) [EAA27398.1]
GH115 (1): NCU06143 [EAA30769.1]
GH125 (3): NCU05819 [EAA30843.1]; NCU08371 [EAA36038.1]; NCU09737 (probable fragment) [EAA35203.1]
GH128 (2): G3C5.170 [CAF06108.1]; NCU01720 [EAA26798.1]
GH131 (1): NCU00449.1 [EAA27532.1]
GH131+CBM1 (1): NCU09764 [EAA29112.1]
GH132 (2): NCU09733 [EAA35199.1]; NCU02668 [EAA36205.1]
GH142+CBMnc (2): NCU07050.1 [XP_327336.1]; NCU07050 [EAA30896.1]
GHnc (4): NCU03215.1 [XP_330651.1]; NCU01768 (fragment) [EAA27955.2]; NCU08936 (Acw1;ACW-1) [EDO64991.1]; NCU02516 [EAA36411.2]
GT1 (6): NCU03344.1 (B10C3.180) (fragment) [CAD70365.1]; NCU07473.1 [XP_327759.1]; NCU09301.1 [XP_331993.1]; NCU08625.1 [XP_329749.1]; NCU00679.1 [XP_324859.1]; NCU00281.1 [XP_322367.1]
GT2 (11): chitin synthase 2 (Chs2;NcChs2;Chs-2;NCU05239.1) [CAA54816.1]; chitin synthase 3 (NCU03611.1/B11H24.170) [AAA33568.1]; Chitin synthase 4 (NCU09324.1) [AAB03563.1]; chitin synthase 3 (G65A3.40) [CAC28596.1]; NCU00911.1 (B13C5.060) (fragment) [CAE81990.1]; NCU07965.1 [XP_328671.1]; NCU06386.1 [XP_326241.1]; NCU09875.1 [XP_330797.1]; NCU08226.1 [XP_328932.1]; NCU04350.1 [XP_323703.1]; NCU05268.1 [XP_324625.1]
GT3 (1): UDP-Glc: glycogen α-1,4-glucosyltransferase / glycogen synthase (Gsn;Gsy-1;NCU06687.1/7F4.080) [AAC98780.2]
GT4 (6): NCU09559.1 [XP_329918.1]; NCU06779.1 [CAB91745.2]; NCU03503.1 (B12N19.090) [CAD21070.1]; NCU05132.1 (B19A17.110) [CAD70539.1]; NCU04029.1 (B10H18.050) [CAE85589.1]; glycosylphosphatidylinositol anchor N-acetylglucosaminyltransferase (Gpi3;Gpig-1;NCU09757.1) [XP_330407.1]
GT8 (2): glycogenin (GNN;NCU06698.1;7F4.180) [CAD70922.1]; NCU00244.1 [XP_322330.1]
GT15 (5): NCU01388.1 (15E11.10) [CAC18268.1]; NCU04037.1 (B10H18.140) [CAE85598.1]; NCU06166.1 [XP_326021.1]; NCU05680.1 [XP_325535.1]; NCU06541.1 [XP_326396.1]
GT20 (3): NCU00793.1 [XP_324973.1]; NCU09715.1 [XP_330365.1]; NCU05041.1 [XP_324398.1]
GT21 (1): NCU01116.1 (13E11.330) [CAB88601.1]
GT22 (3): NCU04454.1 (G21B4.070) [CAF05992.1]; NCU07472.1 [XP_327758.1]; NCU00193.1 [XP_322279.1]
GT24 (1): NCU02349.1 [XP_331125.1]
GT31 (2): NCU02213.1 [XP_330989.1]; NCU05878.1 [XP_325733.1]
GT32 (4): NCU08232.1 [XP_328938.1]; NCU07761.1 [XP_328467.1]; NCU00609.1 [XP_324789.1]; α-1,6-mannosyltransferase (Och1; Och-1; NCU07338) [XP_327624.1]
GT33 (1): NCU07261.1 [XP_327547.1]
GT34 (2): NCU06762.1 (B14D6.530) [CAB91762.2]; NCU03055.1 [XP_330491.1]
GT35 (1): NCU07027.1 [XP_327313.1]
GT39 (3): NCU01648.1 (B13I18.50) [CAB99175.1]; NCU01912.1 [XP_329102.1]; NCU09332.1 [XP_332024.1]
GT41 (1): NCU01315.1 (B12K8.10) [CAC28786.1]
GT48 (1): NCU06871.1 [XP_327157.1]
GT50 (1): NCU06057.1 [XP_325912.1]
GT55 (1): NCU05700.1 [XP_325555.1]
GT57 (2): NCU03317.1 [XP_330753.1]; NCU00163.1 [XP_322249.1]
GT58 (1): NCU06552.1 (G6G8.10) [AAK07848.1]
GT59 (1): NCU07328.1 [XP_327614.1]
GT62 (3): NCU08939.1 (20H10.160) [CAD70999.1]; NCU08024.1 (B2N18.080) [CAE85509.1]; NCU02635.1 [XP_331834.1]
GT66 (1): NCU02708.1 (B12J7.070) [XP_331907.1]
GT69 (2): NCU05916.1 [XP_325771.1]; NCU04473.1 [XP_323826.1]
GT71 (1): NCU04887.1 [EAA29160.1]
GT76 (1): NCU05960.1 [EAA29338.1]
GT90 (3): NCU06430.1 [EAA28085.1]; NCU02336.1 [EAA30526.1]; NCU05123.1 [XP_957109.1]
GT139 (1): ORF (fragment) [CAE85599.1]
GTnc (7): NCU07455.1 [XP_327741.1]; NCU07762.1 [XP_328468.1]; NCU05138.1 [XP_324495.1]; NCU09906.1 [EAA29069.1]; B7A16.120 or NCU04167.1 [CAC28725.2]; G15D1.070 [CAD36996.1]; NCU04223.1 [EAA31611.1]
PL1 (1): NCU06326.1 (fragment) [XP_326181.1]
PL3 (1): NCU08176.1 [XP_328882.1]
PL4 (1): NCU05598.1 (Asd-1) [AAB39649.1]
PL20 (1): NCU05852 [EAA30607.1]
PL42 (1): NCU00990 [EAA34664.3]
CE1 (3): feruloyl esterase B (FaeB;Fae-1) (NCU09491.1/B22K18.040) [CAC05587.1]; NCU04494.1 [XP_323847.1]; NCU04870.1 [XP_324227.1]
CE1+CBM1 (1): NCU00710.1 [XP_324890.1]
CE3 (2): NCU06599.1 [XP_326454.1]; NCU05751.1 [XP_325606.1]
CE4 (3): NCU02997.1 (B24P7.150) [CAB97280.1]; NCU09582.1 [XP_329941.1]; NCU09508.1 [XP_329867.1]
CE5 (2): NCU09664.1 [XP_330314.1]; NCU09663.1 [XP_330313.1]
CE5+CBM1 (1): NCU05159.1 (B19A17.360) [CAD70564.1]
CE8 (1): NCU10045.1 [XP_323412.1]
CE9 (1): NCU04725.1 [XP_324082.1]
CE12 (1): NCU09976.1 [XP_322080.1]
CE15 (1): NCU09445.1 [XP_332137.1]
CEnc (2): NCU04526.1 [XP_323879.1]; NCU03181 [EAA35351.2]
AA1 (8): NCU03498 [EAA26599.1]; NCU02201 [EAA30359.2]; laccase (NCU04528) [EAA27703.1]; NCU04593 [EAA28691.2]; NCU05113 [EAA27863.1]; NCU00526 [EAA34842.1]; NCU07920 [EAA33200.1]; NCU09023 [EAA29734.1]
AA8+AA3 (1): cellobiose dehydrogenase IIB (Cdh2; CdhIIB; CDH IIB; Nc-Cdh2; NCU05923) [EAA28998.1]
AA8+AA3+CBM1 (1): cellobiose dehydrogenase IIA (Cdh-1; CDH-1; CdhIIA; Nc-Cdh1; NcCDH IIA; NCU00206) [EAA27355.1]
AA9 (8): NCU03000.1 (B24P7.180) [EAA36150.1]; Lytic cellulose monooxygenase (C4-dehydrogenating) (PMO-2;NcPMO-2;NcLPMO9D;GH61-4;NCU01050) [CAD21296.1]; lytic cellulose monooxygenase (C1-hydroxylating) 9F (PMO-03328; LPMO-03328; NcLPMO9F; GH61-6; NCU03328) [CAD70347.1]; NCU02344.1 (B23N11.050) [CAF05857.1]; lytic cellulose polysaccharide monooxygenase (C1-hydroxylating/C4-dehydrogenating) (PMO-3;NcLPMO9M;GH61-13;NcPMO-3;NCU07898) [EAA33178.1]; NCU05969.1 [EAA29347.1]; NCU07520.1 [EAA29132.1]; NCU07974.1 [EAA33408.1]
AA9+CBM1 (6): lytic cellulose monooxygenase (C1-hydroxylating) (PMO-01867;LPMO-01867;NcLPMO9J;GH61-10;NCU01867;B13N4.070) [CAE81966.1]; lytic cellulose monooxygenase (C4-dehydrogenating) (PMO-02916; LPMO-02916; NcLPMO9C; NcAA9C; GH61-3; NCU02916) [EAA36362.1]; lytic cellulose monooxygenase (C1-hydroxylating/C4-dehydrogenating) (GH61-2;NCU07760) [EAA29018.1]; Lytic cellulose monooxygenase (C4-dehydrogenating) (GH61-1;NcLPMO9A;NCU02240) [EAA30263.1]; lytic cellulose monooxygenase (C1-hydroxylating) (NCU00836) [EAA34466.1]; lytic cellulose monooxygenase (C1-hydroxylating) (PMO-08760;LPMO-08760;NcLPMO9E;GH61-5;NCU08760) [EAA26873.1]
AA11 (4): NCU05932 [EAA28891.1]; NCU05404 [EAA34256.1]; NCU00822 [EAA35129.1]; NCU01380 [EAA31701.1]
AA12 (3): NCU09785 [EAA30888.1]; NCU04066 (fragment) [EAA28445.2]; NCU07811 [EAA28613.3]
AA13+CBM20 (1): lytic polysaccharide mono-oxygenase active on starch (NcAA13; NCU08746) [EAA34371.2]
CBM1+CE16 (1): NCU09416.1 [XP_332108.1]
CBM1+GH5 (1): endo-β-1,4-glucanase (GH5-1;EG2;NCU00762) [CAE81955.1]
CBM1+GH6 (1): cellobiohydrolase (GH6-2;CBHII;NCU09680) [CAD70733.1]
CBM18+GH16 (1): NCU05686.1 [XP_325541.1]
CBM18+GH18 (1): NCU05317 (Gh18-6) [EAA32694.1]
CBM21 (1): NCU08779.1 [XP_330896.1]
CBM32+AA5 (1): NCU09209.1 (B1D14.200) [CAD79663.1]
CBM38+GH32 (1): invertase (NCU04265) [CAC28747.2]
CBM48+GH13 (1): NCU05429.1 (B8B20.330) [CAB91480.2]
CBM50+CBM50+CBM18+GH18 (1): NCU07484 (Gh18-8) [EAA35795.2]
CBM52 (1): NCU07817 [EAA33702.2]
CBM87+CE18 (1): NCU05137 [EAA27399.1]